# Erp29
Organism: Rattus norvegicus (translated from human by orthology)
Identifier: P52555
Protein name: Endoplasmic reticulum resident protein 29

Regulation collected from pathway and interaction resources:
Foxp3 regulates transcription of Erp29 [HTRIdb; PMID 20554955]
Binding partners, no direction known: A6J690 [HPRD, SPIKE; PMID 16713569]; Erp29 [HINT, HPRD; PMID 19084538, 28877505, 9492298]; Hspa5 [HPRD, SPIKE; PMID 9492298, 16713569]